A KEGG organism pathway
Organism: Pseudopelagicola sp. nBUS_20
Projected from a reference pathway through KEGG orthologs, so not all of it need apply to this organism.
Only part of this genome's gene assignments is listed here.

[Reactions]
- Pantetheine 4'-phosphate <=> Dephospho-CoA. Dephospho-CoA + H2O <=> Pantetheine 4'-phosphate + AMP (R03036, EC 3.6.1.9). Catalysed by nucleoside triphosphate diphosphatase: mazG (ACMAZE_08600).
- Pyruvate => (S)-2-Acetolactate. (S)-2-Acetolactate + CO2 <=> 2 Pyruvate (R00226, EC 2.2.1.6). Catalysed by acetolactate synthase I/III small subunit: ilvN (ACMAZE_11285).

Name of this pathway: Pantothenate and CoA biosynthesis - Pseudopelagicola sp. nBUS_20
KEGG pathway psnu00770
Class: Metabolism > Metabolism of cofactors and vitamins
